Path2Models BMID000000141691: Lysine biosynthesis
Organism: Rickettsia peacockii (strain Rustic)
11 reactions and 10 genes.
The model assigns no subsystems; reactions are grouped by the KEGG pathway of their KEGG reaction, so a group may be only a fragment of its pathway. Arrows are two-way because the pipeline did not curate directions.

- ATP + L-aspartate(1-) ⇌ 4-phosphonato-L-aspartic acid(2-) + ADP in the intracellular. ATP:L-aspartate 4-phosphotransferase (EC 2.7.2.4), encoded by RPR_03175.
- H(+) + 4-phosphonato-L-aspartic acid(2-) + NADPH ⇌ L-aspartate 4-semialdehyde + NADP(+) + phosphate in the intracellular. L-Aspartate-4-semialdehyde:NADP+ oxidoreductase (phosphorylating) (EC 1.2.1.11), encoded by RPR_04470.
- pyruvate + L-aspartate 4-semialdehyde ⇌ H(+) + H2O + (4S)-4-hydroxy-2,3,4,5-tetrahydro-(2S)-dipicolinate in the intracellular. L-aspartate-4-semialdehyde hydro-lyase [adding pyruvate and cyclizing; (2S,4S)-4-hydroxy-2,3,4,5-tetrahydrodipicolinate-forming] (EC 4.3.3.-, 4.3.3.7), encoded by RPR_05545.
- H(+) + NADPH + (S)-2,3-dihydrodipicolinate ⇌ (S)-2,3,4,5-tetrahydrodipicolinate(2-) + NADP(+) in the intracellular. 2,3,4,5-Tetrahydrodipicolinate:NADP+ oxidoreductase (EC 1.3.1.26), encoded by RPR_01275.
- H(+) + NADH(2-) + (S)-2,3-dihydrodipicolinate ⇌ (S)-2,3,4,5-tetrahydrodipicolinate(2-) + NAD(+) in the intracellular. 2,3,4,5-Tetrahydrodipicolinate:NAD+ oxidoreductase (EC 1.3.1.26), encoded by RPR_01275.
- H2O + (S)-2,3,4,5-tetrahydrodipicolinate(2-) + succinyl-CoA(5-) ⇌ CoA + L-2-succinylamino-6-oxoheptanedioate(3-) in the intracellular. Succinyl-CoA:2,3,4,5-tetrahydropyridine-2,6-dicarboxylate N-succinyltransferase (EC 2.3.1.117), encoded by RPR_02005.
- H(+) + UDP-N-acetylmuramoyl-L-alanyl-D-glutamyl-6-carboxy-L-lysyl-D-alanyl-D-alanine + ADP + phosphate ⇌ UDP-N-acetylmuramoyl-L-alanyl-D-gamma-glutamyl-meso-2,6-diaminoheptanedioate(4-) + ATP + D-alanyl-D-alanine in the intracellular. UDP-N-acetylmuramoyl-L-alanyl-D-glutamyl-meso-2,6-diaminoheptanedioate:D-alanyl-D-alanine ligase(ADP-forming) (EC 6.3.2.10, 6.3.2.15), encoded by RPR_04135.
- H(+) + UDP-N-acetylmuramoyl-L-alanyl-D-gamma-glutamyl-meso-2,6-diaminoheptanedioate(4-) + ADP + phosphate ⇌ ATP + meso-2,6-diaminopimelic acid dizwitterion + UDP-N-acetylmuramoyl-L-alanyl-D-glutamate(4-) in the intracellular. UDP-N-acetylmuramoyl-L-alanyl-D-glutamate:(L)-meso-2,6-diaminoheptanedioate gamma-ligase (ADP-forming) (EC 6.3.2.13), encoded by RPR_04130.
- (2S,6S)-2,6-diaminopimelic acid dizwitterion ⇌ meso-2,6-diaminopimelic acid dizwitterion in the intracellular. LL-2,6-Diaminoheptanedioate 2-epimerase (EC 5.1.1.7), encoded by RPR_05640.
- succinate(2-) + (2S,6S)-2,6-diaminopimelic acid dizwitterion ⇌ N-(3-carboxylatopropionyl)-LL-2,6-diaminopimelate(2-) + H2O in the intracellular. N-Succinyl-LL-2,6-diaminoheptanedioate amidohydrolase (EC 3.5.1.18), encoded by RPR_07630.
- H2O + but-1-ene-1,2,4-tricarboxylate ⇌ (2R)-homocitrate in the intracellular. 2-Hydroxybutane-1,2,4-tricarboxylate hydro-lyase (EC 4.2.1.114, 4.2.1.36, 4.2.1.79), encoded by RPR_04910.